Escherichia coli O157:H7 str. SS52
==================================

Carbohydrate-active enzymes of this genome, by CAZy family (locus or protein name [GenBank protein]).
Taxonomy ID: 1330457
Lineage: cellular organisms; Bacteria; Pseudomonadati; Pseudomonadota; Gammaproteobacteria; Enterobacterales; Enterobacteriaceae; Escherichia; Escherichia coli; Escherichia coli O157:H7
Glycoside Hydrolases (GH) in 54 proteins; GlycosylTransferases (GT) in 46 proteins; Carbohydrate Esterases (CE) in 5 proteins; Carbohydrate-Binding Modules (CBM) in 8 proteins

GH1
  SS52_3849 (AscB) [AJA27675.1]
  SS52_4067 (BglA) [AJA27888.1]
GH2
  SS52_0414 (LacZ) [AJA24321.1]
  SS52_2279 (UidA) [AJA26149.1]
  SS52_4261 (EbgA) [AJA28080.1]
GH3
  SS52_1494 [AJA25381.1]
  SS52_3138 (BglX) [AJA26987.1]
GH4
  SS52_2403 (ChbF) [AJA26271.1]
  SS52_4981 [AJA28786.1]
  SS52_5492 (MelA) [AJA29268.1]
GH8
  SS52_4758 (YhjM) [AJA28565.1]
GH13
  SS52_1902 (YcjM) [AJA25782.1]
  SS52_2650 (AmyA) [AJA26515.1]
  SS52_4808 (MalS) [AJA28614.1]
  SS52_5619 (TreC) [AJA29391.1]
GH23
  SS52_1687 (EmtA) [AJA25571.1]
  SS52_3679 (YfhD) [AJA27517.1]
  SS52_4140 (MltC) [AJA27961.1]
  SS52_5766 (SlT) [AJA29536.1]
GH23+CBM50+CBM50
  SS52_0219 (MltD) [AJA24128.1]
GH24
  SS52_1776 (fragment) [AJA25656.1]
  SS52_1777 (fragment) [AJA25657.1]
  SS52_1170 [AJA25060.1]
  SS52_1536 [AJA25423.1]
  SS52_2204 [AJA26078.1]
  SS52_2727 [AJA26592.1]
  SS52_3412 [AJA27260.1]
  SS52_0886 [AJA24779.1]
  SS52_2844 (LyS) [AJA26701.1]
  SS52_3757 (fragment) [AJA27591.1]
GH25
  SS52_3025 (YegX) [AJA26879.1]
GH31
  SS52_4891 (YicI) [AJA28697.1]
  SS52_5187 (YihQ) [AJA28975.1]
GH32
  SS52_3481 (CscA) [AJA27325.1]
GH37
  SS52_4744 (TreF) [AJA28551.1]
GH63
  SS52_4265 (YgjK) [AJA28084.1]
GH65
  SS52_1910 (YcjT) [AJA25790.1]
GH73
  SS52_1467 (FlgJ) [AJA25354.1]
  SS52_4807 (BaX) [AJA28613.1]
GH77
  SS52_4591 (MalQ) [AJA28400.1]
GH102
  SS52_3956 (MltA) [AJA27781.1]
GH103
  SS52_3829 (MltB) [AJA27655.1]
GH104
  SS52_1622 [AJA25507.1]
  SS52_2989 (K) [AJA26843.1]
GH127
  SS52_4813 [AJA28619.1]
GH186
  SS52_1434 (MdoG) (fragment) [AJA25321.1]
  SS52_1974 [AJA25853.1]
GHnc
  SS52_4001 (PbL) [AJA27823.1]
  SS52_4938 (EtgA) [AJA28743.1]
  SS52_1483 (YceG) [AJA25370.1]
GT1
  SS52_1373 [AJA25261.1]
GT2
  SS52_1262 (YcdQ) [AJA25151.1]
  SS52_1435 [AJA25322.1]
  SS52_2919 (WbdO) [AJA26773.1]
  SS52_2921 (WbdN) [AJA26775.1]
  SS52_2937 (WcaE) [AJA26791.1]
  SS52_2941 (WcaA) [AJA26795.1]
  SS52_3275 (ArnC) [AJA27123.1]
  SS52_4670 [AJA28477.1]
  SS52_4760 (BcsA) [AJA28567.1]
  SS52_4850 (YibD) [AJA28656.1]
GT4
  SS52_2916 (WbdP) [AJA26770.1]
  SS52_2925 (WcaL) [AJA26779.1]
  SS52_2932 (WcaI) [AJA26786.1]
  SS52_4858 (WaaD) [AJA28664.1]
  SS52_4863 (RfaG) [AJA28669.1]
  SS52_p0090 [AJA29637.1]
GT5
  SS52_4608 (GlgA) [AJA28417.1]
GT8
  SS52_4859 (WaaJ) [AJA28665.1]
  SS52_4861 (WaaI) [AJA28667.1]
GT9
  SS52_4855 (RfaF) [AJA28661.1]
  SS52_4856 (RfaC) [AJA28662.1]
  SS52_4864 (WaaQ) [AJA28670.1]
GT19
  SS52_0189 (LpxB) [AJA24104.1]
GT20
  SS52_2578 (OtsA) [AJA26446.1]
GT26
  SS52_5093 (WecG) [AJA28892.1]
GT28
  SS52_0095 (MurG) [AJA24010.1]
GT30
  SS52_4865 (KdtA) [AJA28671.1]
GT35
  SS52_4592 (MalP) [AJA28401.1]
  SS52_4607 (GlgP) [AJA28416.1]
GT44
  SS52_4163 (fragment) [AJA27983.1]
  SS52_p0057 (ToxB) [AJA29604.1]
  SS52_4162 [AJA27982.1]
GT51
  SS52_0156 (MrcB) [AJA24071.1]
  SS52_3636 (PbpC) [AJA27474.1]
  SS52_4399 (MtgA) [AJA28215.1]
  SS52_4567 [AJA28376.1]
GT56
  SS52_5091 [AJA28890.1]
GT83
  SS52_3278 (ArnT) [AJA27126.1]
GT119
  SS52_0716 (MrdB) [AJA24622.1]
  SS52_0094 (FtsW) [AJA24009.1]
GT120
  SS52_5092 (WecF) [AJA28891.1]
GT121
  SS52_4857 (WaaL) [AJA28663.1]
GTnc
  SS52_2939 (WcaC) [AJA26793.1]
  SS52_0911 (Nleb1) [AJA24804.1]
  SS52_4159 [AJA27979.1]
CE4+GH153
  SS52_1263 (PgaB) [AJA25152.1]
CE8
  SS52_0869 (YbhC) [AJA24762.1]
CE9
  SS52_0761 (NagA) [AJA24660.1]
  SS52_4321 (AgaA) [AJA28140.1]
CE11
  SS52_0101 (LpxC) [AJA24016.1]
CBM34+GH13
  SS52_0476 (MalZ) [AJA24383.1]
CBM48+GH13
  SS52_4610 (GlgX) [AJA28419.1]
  SS52_4611 (GlgB) [AJA28420.1]
CBM50
  SS52_2538 (YebA) [AJA26406.1]
  SS52_3789 [AJA27620.1]
  SS52_3875 (NlpD) [AJA27701.1]
  SS52_4030 [AJA27851.1]